Organism: Homo sapiens

Components:
PPM1F (Protein phosphatase 1F, UniProt P49593)
CPT1C (Palmitoyl thioesterase CPT1C, UniProt Q8TCG5)

hu.MAP: huMAP3_14751.1
Evidence: machine learning method evidence used in automatic assertion (ECO:0008004)

Complex: Predicted complex CPT1C-PPM1F
Complex Portal accession: CPX-17849